A KEGG organism pathway
Organism: Mariprofundus ferrinatatus (Prokaryotes > Bacteria > other Pseudomonadota > Mariprofundus)
Derived from the reference map by orthology, which does not show that the pathway is active here.

[Reaction sequence 1 (genes listed for only part of it)]
(1) Acetyl-CoA => Pyruvate. 2 Reduced ferredoxin + Acetyl-CoA + CO2 + 2 H+ <=> 2 Oxidized ferredoxin + Pyruvate + CoA (R01196, EC 1.2.7.1). Catalysed by pyruvate ferredoxin oxidoreductase alpha subunit: Ga0123462_1594; pyruvate ferredoxin oxidoreductase beta subunit: Ga0123462_1595; pyruvate ferredoxin oxidoreductase gamma subunit: Ga0123462_1593; pyruvate-ferredoxin/flavodoxin oxidoreductase: Ga0123462_0190, Ga0123462_0817. Alternatively: Pyruvate + CoA + Oxidized flavodoxin <=> Acetyl-CoA + CO2 + Reduced flavodoxin (R10866, EC 1.2.8.1). Catalysed by pyruvate-ferredoxin/flavodoxin oxidoreductase: Ga0123462_0190, Ga0123462_0817.
(2) Pyruvate => Phosphoenolpyruvate. ATP + Pyruvate + H2O <=> AMP + Phosphoenolpyruvate + Orthophosphate (R00199, EC 2.7.9.2). Catalysed by pyruvate, water dikinase: Ga0123462_1444, Ga0123462_1449. Alternatively: ATP + Pyruvate + Orthophosphate <=> AMP + Phosphoenolpyruvate + Diphosphate (R00206, EC 2.7.9.1). Catalysed by pyruvate, orthophosphate dikinase: Ga0123462_0894.
(3) Phosphoenolpyruvate => Oxaloacetate. Reaction R00345. No gene is listed for this step.
- Alternative to steps 2-3: Pyruvate => Oxaloacetate. ATP + Pyruvate + HCO3- <=> ADP + Orthophosphate + Oxaloacetate (R00344, EC 6.4.1.1). Catalysed by pyruvate carboxylase subunit A: Ga0123462_1514; pyruvate carboxylase subunit B: Ga0123462_1515.
(4) Oxaloacetate => (S)-Malate. (S)-Malate + NAD+ <=> Oxaloacetate + NADH + H+ (R00342, EC 1.1.1.37). Catalysed by malate dehydrogenase: Ga0123462_0964.
(5) (S)-Malate <=> Fumarate. (S)-Malate <=> Fumarate + H2O (R01082, EC 4.2.1.2). Catalysed by fumarate hydratase, class II: Ga0123462_0873.
(6) Fumarate <=> Succinate. Quinone + Succinate <=> Hydroquinone + Fumarate (R02164, EC 1.3.5.1). Catalysed by succinate dehydrogenase flavoprotein subunit: Ga0123462_1370; succinate dehydrogenase iron-sulfur subunit: Ga0123462_1369; succinate dehydrogenase cytochrome b subunit: Ga0123462_1372.
(7) Succinate => Succinyl-CoA. ATP + Succinate + CoA <=> ADP + Orthophosphate + Succinyl-CoA (R00405, EC 6.2.1.5). Catalysed by succinyl-CoA synthetase alpha subunit: Ga0123462_0966; succinyl-CoA synthetase beta subunit: Ga0123462_0965.
(8) Succinyl-CoA => 2-Oxoglutarate. Reaction R01197. No gene is listed for this step.
(9) 2-Oxoglutarate => Isocitrate. Isocitrate + NADP+ <=> 2-Oxoglutarate + CO2 + NADPH + H+ (R00267, EC 1.1.1.42). Catalysed by isocitrate dehydrogenase: Ga0123462_0978, Ga0123462_1158.
(10) Isocitrate => cis-Aconitate. Isocitrate <=> cis-Aconitate + H2O (R01900, EC 4.2.1.3). Catalysed by aconitate hydratase A / 2-methylisocitrate dehydratase: Ga0123462_0356.
(11) cis-Aconitate => Citrate. Citrate <=> cis-Aconitate + H2O (R01325, EC 4.2.1.3). Catalysed by aconitate hydratase A / 2-methylisocitrate dehydratase: Ga0123462_0356.
(12) Citrate => (3S)-Citryl-CoA. Reaction R01322. No gene is listed for this step.
(13) (3S)-Citryl-CoA => Oxaloacetate + Acetyl-CoA. Reaction R00354. No gene is listed for this step.

[Compounds on the reference map, across all species]
CO2; Pyruvate; Acetyl-CoA; 2-Oxoglutarate; Acetate; Oxaloacetate; Succinate; Glyoxylate; Formate; Phosphoenolpyruvate; Malonyl-CoA; Succinyl-CoA; Propanoyl-CoA; Tetrahydrofolate; Fumarate; 5,10-Methylenetetrahydrofolate; (S)-Malate; Citrate; 3-Oxopropanoate; Acetyl phosphate; Succinate semialdehyde; 10-Formyltetrahydrofolate; CO; HCO3-; Isocitrate; Acetoacetyl-CoA; cis-Aconitate; 5-Methyltetrahydrofolate; 5,10-Methenyltetrahydrofolate; (3S)-Citryl-CoA; (S)-Methylmalonyl-CoA; Crotonoyl-CoA; Propenoyl-CoA; 4-Hydroxybutanoic acid; (3S)-Citramalyl-CoA; 3-Hydroxypropanoate; (S)-3-Hydroxybutanoyl-CoA; (R)-Methylmalonyl-CoA; L-Malyl-CoA; 3-Hydroxypropionyl-CoA; L-erythro-3-Methylmalyl-CoA; 2-Methylfumaryl-CoA; 4-Hydroxybutyryl-CoA; 3-Methylfumaryl-CoA

This pathway is Carbon fixation pathways in prokaryotes - Mariprofundus ferrinatatus.
KEGG pathway mfn00720
Class: Metabolism > Energy metabolism

Carbon fixation is an important pathway for autotrophs living in various environments. Plants and cyanobacteria fix CO2 as organic compounds using solar energy mainly by the reductive pentose phosphate cycle (also called Calvin cycle, Calvin-Benson cycle, or Calvin-Benson-Bassham cycle). There are, at least, five additional carbon fixation pathways known to exist in autotrophic bacteria and archaea, which differ in reducing compounds, energy source, and oxygen sensitivity of enzymes. (i) The reductive citric acid cycle (Arnon-Buchanan cycle) is found in microaerophiles and anaerobes, such as green sulfur bacteria. In one complete turn of this cycle, four molecules of CO2 are fixed by the enzymes that are sensitive to oxygen, resulting in the production of one molecule of oxaloacetate, which is itself an intermediate of the cycle. (ii) The reductive acetyl-CoA pathway (Wood-Ljungdahl pathway) is found in strictly anaerobic bacteria and archaea (Proteobacteria, Planctomycetes, Spirochaetes, and Euryarchaeota), some of which are methane-forming. A bifunctional enzyme, carbon monoxide dehydrogenase/acetyl-CoA synthase, catalyzes the reactions from CO2 to CO and from CO2 to a methyl group, and then to generate acetyl-CoA. (iii) The 3-hydroxypropionate bicycle is found in some green non-sulphur bacteria of the family Chloroflexaceae. In one complete turn of this bicycle, three molecules of bicarbonate are converted into one molecule of pyruvate. In addition, this bicycle provides the secondary benefit of useful intermediates for biosynthesis: acetyl-CoA, glyoxylate, and succinyl-CoA. (iv) The hydroxypropionate-hydroxybutyrate cycle is found in aerobic Crenarchaeota, Acidianus, Metallosphaera, and Sulfolobales. Some of the intermediates and the carboxylation reactions are the same as in the 3-hydroxypropionate bicycle. One complete turn of this cycle generates two molecules of acetyl-CoA, one of which is reutilized in the the cycle and the other is removed for cell material biosynthesis. (v) The dicarboxylate-hydroxybutyrate cycle was named after its intermediates: succinate (a kind of dicarboxylate) and hydroxybutyrate. This cycle has been found only in Ignicoccus hospitals, a strictly anaerobic hyperthermophilic archaea. Recent genome study suggests that this cycle may exist in Desulfurococcales (to which Ignicoccus belongs) and Thermoproteales (a taxon close to the origin of archaea). The first half of the cycle, from acetyl-CoA to succinate-CoA, corresponds to the reductive citric acid cycle and the latter half of the cycle, from succinate-CoA to two molecules of acetyl-CoA, corresponds to the hydroxypropionate-hydroxybutyrate cycle.

[Modules complete in this genome]
- Phosphate acetyltransferase-acetate kinase pathway, acetyl-CoA => acetate (M00579)

[Related pathways]
- Carbon fixation by Calvin cycle
